Organism: Physcomitrium patens
Source: MapMan bin assignment (MapMan store resource 542)

Component (4):
pp3c11_1600v3.1, pp3c1_5840v3.1, pp3c1_5850v3.1, pp3c2_32310v3.1

Component (5):
pp3c14_20220v3.1, pp3c14_20340v3.1, pp3c17_18440v3.1, pp3c17_18640v3.1, pp3c17_18740v3.1

MapMan bin: Protein biosynthesis > translation initiation > mRNA loading > eIF-iso4F unwinding complex
Identifier: 17.3.2.4
Parent bin: Protein biosynthesis > translation initiation > mRNA loading
Child terms with annotated genes: Protein biosynthesis > translation initiation > mRNA loading > eIF-iso4F unwinding complex > component eIF-iso4E (4); Protein biosynthesis > translation initiation > mRNA loading > eIF-iso4F unwinding complex > component eIF-iso4G (5)
